Organism: Malus domestica
Source: MapMan bin assignment (PLAZA 5.0)

DNA wrapping (73):
MD09G1043900, MD05G1308500, MD08G1187800, MD00G1105600, MD07G1184400, MD11G1026900, MD03G1273900, MD03G1020400, MD03G1078600, MD01G1124600, MD05G1012800, MD11G1144100, MD04G1120800, MD03G1067400, MD09G1242000, MD00G1200300, MD00G1025700, MD11G1149100, MD07G1131900, MD10G1287500, MD10G1311400, MD05G1335800, MD11G1117800, MD04G1212600, MD07G1116500,
MD03G1105400, MD03G1194900, MD11G1150000, MD11G1144600, MD03G1213800, MD04G1121000, MD11G1096900, MD15G1178500, MD12G1138100, MD15G1320600, MD11G1276900, MD07G1194500, MD11G1228600, MD12G1215500, MD15G1373700, MD05G1239800, MD16G1265100, MD11G1143500, MD01G1035300, MD00G1106100, MD11G1296200, MD03G1097700, MD09G1265500, MD17G1159100, MD12G1138300,
MD03G1273800, MD11G1112800, MD12G1215400, MD03G1256100, MD03G1238000, MD03G1098100, MD15G1139200, MD14G1139400, MD03G1098800, MD07G1146700, MD03G1023100, MD03G1097000, MD06G1122500, MD04G1124800, MD03G1128400, MD10G1146800, MD11G1027400, MD14G1181800, MD04G1201800, MD12G1227300, MD12G1139800, MD08G1142200, MD11G1027600

DNA bridging (7):
MD01G1078700, MD02G1134400, MD04G1226600, MD05G1204100, MD10G1191200, MD12G1243700, MD15G1247400

DNA bending (16):
MD02G1116500, MD14G1121900, MD11G1045900, MD13G1138800, MD07G1220600, MD04G1008800, MD02G1116600, MD03G1042900, MD10G1264300, MD06G1103000, MD01G1132900, MD08G1006400, MD05G1286800, MD13G1001900, MD15G1231500, MD15G1005800

Modulation (4):
MD03G1183500, MD06G1137600, MD11G1200600, MD14G1152400

MapMan bin: Chromatin organisation > chromatin structure
Identifier: 12.1
Parent bin: Chromatin organisation
Child terms with annotated genes: Chromatin organisation > chromatin structure > DNA wrapping (73); Chromatin organisation > chromatin structure > DNA bridging (7); Chromatin organisation > chromatin structure > DNA bending (16); Chromatin organisation > chromatin structure > structure modulation (4)
